Urea cycle in Paecilomyces variotii

Class: Nitrogen metabolism. Proteins placed by automatic annotation (unreviewed entries).

Sub-pathway: L-ornithine and urea from L-arginine
Step 1 of 1: arginase (EC 3.5.3.1). Genes: C8Q69DRAFT_486422 (A0A443HXD5)
  L-arginine + H2O = urea + L-ornithine [RHEA:20569]
